Glycine biosynthesis in Actinacidiphila glaucinigra

Class: Amino-acid biosynthesis. Proteins placed by automatic annotation (unreviewed entries).

Sub-pathway: glycine from L-serine
Step 1 of 1: glycine hydroxymethyltransferase (EC 2.1.2.1). Genes: glyA (SAMN05216252_104439, A0A239D884), glyA (SAMN05216252_106447, A0A239FFS2), glyA (SAMN05216252_108189, A0A239H5Z5), glyA (SAMN05216252_108289, A0A239HC19)
  (6R)-5,10-methylene-5,6,7,8-tetrahydrofolate + glycine + H2O = (6S)-5,6,7,8-tetrahydrofolate + L-serine [RHEA:15481]
